Organism: Treponema phagedenis. Proteins placed by automatic annotation (unreviewed entries).

Other members. Genes: efp (TPHV1_40157, A0A0B7GVF3)

Pathway: polypeptide chain elongation (protein biosynthesis) in Treponema phagedenis.
